Organism: Pararhodospirillum photometricum DSM 122, genome GCF_000284415.1 (Alphaproteobacteria); 3 of 5 orthologous groups of one pathway present.

- XapA, Purine nucleoside phosphorylase (COG0005; EC 2.4.2.1): RSPPHO_RS07710 (WP_041796869.1, 295 aa)
- Apt, Adenine/guanine phosphoribosyltransferases (COG0503; EC 2.4.2.7): RSPPHO_RS00895 (WP_014413402.1, 171 aa)
- Hpt1, Hypoxanthine phosphoribosyltransferase (COG2236; EC  2.4.2.8;EC 2.4.2.22): RSPPHO_RS14545 (WP_051013918.1, 178 aa)
Not found in this genome: DeoD (COG0813), HptA (COG0634)

Pathway or system: Purine salvage.
